Organism: Deinococcus radiophilus. Proteins placed by automatic annotation (unreviewed entries).

Sub-pathway: XMP from IMP
Step 1 of 1: IMP dehydrogenase (EC 1.1.1.205). Genes: guaB (EJ104_12395, A0A3S0KE14)
  IMP + NAD(+) + H2O = XMP + NADH + H(+) [RHEA:11708]

Pathway: XMP biosynthesis via de novo pathway (purine metabolism) in Deinococcus radiophilus.
